One subsystem of EMBL GEMs Mesoaciditoga lauensis cd 1655R DSM 25116, a genome-scale metabolic model of Mesoaciditoga lauensis cd 1655R DSM 25116: 5 reactions and 6 genes.
The model file names no subsystems; reactions are grouped by the subsystem or pathway that their identifiers have in BiGG, VMH, KEGG or MetaCyc, so a group may be only a fragment of its pathway.

1. Alanine racemase, EC 5.1.1.1
   L-Alanine ⇌ D-Alanine  (cytosol)
   Genes: WP_051962795.1

2. L-alanine transaminase, EC 2.6.1.2
   2-Oxoglutarate + L-Alanine ⇌ L-Glutamate + Pyruvate  (cytosol)
   Genes: WP_036224865.1 or WP_036225251.1

3. Aspartate transaminase, EC 2.6.1.1
   2-Oxoglutarate + L-Aspartate ⇌ L-Glutamate + Oxaloacetate  (cytosol)
   Genes: WP_036224865.1 or WP_036226353.1

4. E L-alanine-alpha-keto acid aminotransferase, EC 2.6.1.12
   L-Alanine + Oxaloacetate ⇌ L-Aspartate + Pyruvate  (cytosol)
   Genes: WP_036224821.1

5. L-asparaginase, EC 3.5.1.38
   L-Asparagine + H2O → L-Aspartate + Ammonium  (cytosol)
   Genes: WP_036222581.1

Genes: WP_051962795.1, WP_036224865.1, WP_036225251.1, WP_036222581.1, WP_036226353.1, WP_036224821.1

Subsystem: Alanine and Aspartate Metabolism